Ubiquinone biosynthesis in Tepidimonas taiwanensis LMG 22826

Genome GCF_020162115.1 (Betaproteobacteria); 8 of 9 orthologous groups present.

- UbiC, Chorismate lyase (COG3161; EC 4.1.3.40): LCC91_RS03595 (WP_052231476.1, 209 aa)
- UbiA, 4-hydroxybenzoate polyprenyltransferase (COG0382; EC 2.5.1.39): LCC91_RS12665 (WP_143897897.1, 300 aa)
- UbiD, 3-polyprenyl-4-hydroxybenzoate decarboxylase catalytic subunit (COG0043; EC 4.1.1.98): LCC91_RS04745 (WP_143898261.1, 497 aa)
- UbiX, 3-polyprenyl-4-hydroxybenzoate decarboxylase partner subunit (COG0163; EC 2.5.1.129): LCC91_RS04750 (WP_224441029.1, 190 aa)
- UbiH, 2-polyprenyl-6-methoxyphenol hydroxylase (COG0654; EC 1.14.13.240): LCC91_RS01300 (WP_043702772.1, 387 aa), LCC91_RS01540 (WP_052231706.1, 414 aa), LCC91_RS02925 (WP_043703082.1, 536 aa), LCC91_RS05885 (WP_043703548.1, 397 aa)
- AarF, Probable protein kinase of UbiI (COG0661): LCC91_RS01085 (WP_043699733.1, 517 aa)
- UbiG, 2-polyprenyl-6-hydroxyphenol methylase (COG2227; EC 2.1.1.222): LCC91_RS02700 (WP_043703028.1, 238 aa), LCC91_RS03280 (WP_143897945.1, 132 aa), LCC91_RS03550 (WP_224441060.1, 173 aa), LCC91_RS10315 (WP_082007409.1, 444 aa)
- COQ7, Demethoxyubiquinone hydroxylase (COG2941; EC 1.14.99.60): LCC91_RS09345 (WP_143898617.1, 221 aa)
Not found in this genome: COQ4 (COG5031)
